MapMan bin: Secondary metabolism > terpenoids > terpene biosynthesis > mono-/sesquiterpene-/diterpene synthase
Species: Triticum dicoccoides
Database: MapMan bin assignment (PLAZA 5.0)
Identifier: 9.1.4.2
Parent bin: Secondary metabolism > terpenoids > terpene biosynthesis

Genes assigned to this bin (35):
LOC119267126 LOC119298823 LOC119307081 LOC119307083 LOC119315591 LOC119319235 LOC119320773 LOC119332759 LOC119352597 LOC119356231 LOC119360217 LOC119361662 LOC119367417 TRIDC2AG000100 TRIDC2AG016960 TRIDC2BG000010 TRIDC2BG002400 TRIDC2BG005760 TRIDC2BG065060 TRIDC2BG072640 TRIDC3AG000630 TRIDC3AG060150 TRIDC3BG014190 TRIDC3BG067980 TRIDC3BG068000
TRIDC5BG002470 TRIDC6AG005290 TRIDC6BG007630 TRIDC6BG012300 TRIDC6BG012330 TRIDC6BG012360 TRIDC6BG012450 TRIDC6BG032620 TRIDC7AG069930 TRIDC7BG064420
